Organism: Arabidopsis thaliana Ler
Source: LerCyc enzyme list, placed on PMN pathways by enzyme name (computationally predicted pathway/genome database)

Reactions in order:
1. S-adenosyl-L-methionine + salicylate => methylsalicylate + S-adenosyl-L-homocysteine (EC 2.1.1.274)
   enzyme: salicylate 1-O-methyltransferase, encoded by GENE-AXX17_AT3G11390, GENE-AXX17_AT3G11400, GENE-AXX17_AT2G09170, GENE-AXX17_AT4G41570, GENE-AXX17_AT5G03810, GENE-AXX17_AT3G23580, GENE-AXX17_AT5G35190, GENE-AXX17_AT5G66360, GENE-AXX17_AT5G03800

Genes (9): GENE-AXX17_AT3G11390, GENE-AXX17_AT3G11400, GENE-AXX17_AT2G09170, GENE-AXX17_AT4G41570, GENE-AXX17_AT5G03810, GENE-AXX17_AT3G23580, GENE-AXX17_AT5G35190, GENE-AXX17_AT5G66360, GENE-AXX17_AT5G03800

Pathway name: methylsalicylate biosynthesis

Identifier: PWY18C3-22
Pathway class: Salicylate Biosynthesis
Linked pathways: methylsalicylate -> methylsalicylate degradation -> phenylpropanoid volatiles glycoconjugation (tomato); salicylate -> salicylate biosynthesis II
Expected taxonomic range: Magnoliopsida
Expected taxonomic range: Magnoliopsida
References: PMID 9881368, 24692651, 23955880, 26197563, 16222805, 11960742, 20462477, 23383981, 12921438, 8880210, 17810266, 15283665, 17904410, 17916738, 17916698, 19131332, 21311035, 20070566, 20059742

Summary (from the reference record of this pathway):
The organic volatile methylsalicylate is one of the more than 400 identified volatile organic compounds (VOCs) in plants detected so far [PMID 9881368] which play important roles in defining taste and aroma in fruits such as tomato [PMID 24692651]. But VOCs also represent compounds involved in plant defense through luring predators to plants preyed on by pests [PMID 23955880, 26197563, 16222805] and reproductive biology by attracting pollinators [PMID 11960742, 20462477, 23383981, 12921438]. Although hundreds of VOCs have been found in tomato, methylsalicylate belongs to the few aroma and flavor forming volatile compounds which are above the range of olfactory threshold perceivable by humans. Methylsalicylate is the principal compound (98%) found in essential oil of the perennial plant wintergreen (Gaultheria procumbens) and has been frequently used as food and medicinal additive claimed to have contributed to a drop in cardiovascular mortality in the United States. On the other side, methylsalicylate has also been under investigation because of potential poisoning effects on humans [PMID 8880210]. The catalyzing enzyme, i.e. salicylate 1-O-methyltransferase has been first characterized from Clarkia breweri which is also a member of a new methyltransferase family referred to as SABATH. Salicylate is known as an hormone that is involved in systemic disease resistant in plants, also referred to as systemic acquired resistance (SAR) [PMID 17810266, 15283665, 17904410] but growing evidence points to methylsalicylate as the transmitted signal [PMID 17916738, 17916698, 19131332, 21311035]. However, in order to initiate SAR methylsalicylate must be converted back to salicylate at the target location because in many cases O-methylester of plant hormones have been shown to be ineffective (see methylsalicylate degradation). In tomato, a cDNA encoding a salicylate O-methyltransferase (SAMT1) has been identified, cloned and expressed in E. coli and subsequently subjected to biochemical assays to determine catalytic properties of the enzyme [PMID 20070566]. It could be demonstrated that the SAMT1 encoded protein was very specific for salicylate forming methylsalicylate, hence acting as a salicylate 1-O-methyltransferase. This finding was confirmed by in vivo experiments with sense and antisense transgenic plants either producing significantly more methylsalicylate than control plants or significantly less of the methylsalicylate product [PMID 20070566]. In addition, silencing SAMT1 resulted in a higher infection rate by spider mites (Tetranychus urticae) in tomato because this plant pest became virtually undetectable for their predators. The switching-off of SAMT1 also made tomato plants more prone towards the root fungus Fusarium oxysporum indicating that SAMT1 and its encoded enzyme is able to interfere with direct and indirect plant defense reactions [PMID 20059742].
